Fatty acid beta-oxidation in Photorhabdus hindustanensis

Class: Lipid metabolism. Proteins placed by automatic annotation (unreviewed entries).

Member: enoyl-CoA hydratase (EC 4.2.1.17); 3-hydroxyacyl-CoA dehydrogenase (EC 1.1.1.35); 3-hydroxybutyryl-CoA epimerase (EC 5.1.2.3). Genes: fadJ (C6H66_01470, A0A2S8Q929)
  a (3S)-3-hydroxyacyl-CoA = a (2E)-enoyl-CoA + H2O [RHEA:16105]
  a (3S)-3-hydroxyacyl-CoA + NAD(+) = a 3-oxoacyl-CoA + NADH + H(+) [RHEA:22432]
  a 4-saturated-(3S)-3-hydroxyacyl-CoA = a (3E)-enoyl-CoA + H2O [RHEA:20724]
  (3S)-3-hydroxybutanoyl-CoA = (3R)-3-hydroxybutanoyl-CoA [RHEA:21760]
Member: enoyl-CoA hydratase (EC 4.2.1.17); 3-hydroxyacyl-CoA dehydrogenase (EC 1.1.1.35); 3-hydroxybutyryl-CoA epimerase (EC 5.1.2.3); Delta(3)-Delta(2)-enoyl-CoA isomerase (EC 5.3.3.8). Genes: fadB (C6H66_04320, A0A2S8Q7I4)
  a (3S)-3-hydroxyacyl-CoA = a (2E)-enoyl-CoA + H2O [RHEA:16105]
  a (3S)-3-hydroxyacyl-CoA + NAD(+) = a 3-oxoacyl-CoA + NADH + H(+) [RHEA:22432]
  a 4-saturated-(3S)-3-hydroxyacyl-CoA = a (3E)-enoyl-CoA + H2O [RHEA:20724]
  (3S)-3-hydroxybutanoyl-CoA = (3R)-3-hydroxybutanoyl-CoA [RHEA:21760]
  a (3E)-enoyl-CoA = a 4-saturated (2E)-enoyl-CoA [RHEA:45228]
  a (3Z)-enoyl-CoA = a 4-saturated (2E)-enoyl-CoA [RHEA:45900]
Member: long-chain-acyl-CoA dehydrogenase (EC 1.3.8.8); medium-chain acyl-CoA dehydrogenase (EC 1.3.8.7). Genes: fadE (C6H66_16450, A0A2S8PYA9)
  a long-chain 2,3-saturated fatty acyl-CoA + oxidized [electron-transfer flavoprotein] + H(+) = a long-chain (2E)-enoyl-CoA + reduced [electron-transfer flavoprotein] [RHEA:17721]
  a medium-chain 2,3-saturated fatty acyl-CoA + oxidized [electron-transfer flavoprotein] + H(+) = a medium-chain (2E)-enoyl-CoA + reduced [electron-transfer flavoprotein] [RHEA:14477]
Member: acetyl-CoA C-acyltransferase (EC 2.3.1.16). Genes: fadA (C6H66_04315, A0A2S8Q7N8), fadI (C6H66_01475, A0A2S8Q903)
  an acyl-CoA + acetyl-CoA = a 3-oxoacyl-CoA + CoA [RHEA:21564]
Other members. Genes: C6H66_06720 (A0A2S8Q4X8)
